Protoporphyrin-IX biosynthesis in Corethrella appendiculata

Class: Porphyrin-containing compound metabolism. Proteins placed by automatic annotation (unreviewed entries).

Sub-pathway: 5-aminolevulinate from glycine
Step 1 of 1: 5-aminolevulinate synthase (EC 2.3.1.37). Genes: U5EVJ4
  succinyl-CoA + glycine + H(+) = 5-aminolevulinate + CO2 + CoA [RHEA:12921]

Sub-pathway: coproporphyrinogen-III from 5-aminolevulinate
Step 1 of 4: porphobilinogen synthase (EC 4.2.1.24). Genes: U5EKG4
  2 5-aminolevulinate = porphobilinogen + 2 H2O + H(+) [RHEA:24064]
Step 3 of 4: uroporphyrinogen-III synthase (EC 4.2.1.75). Genes: U5EV31
  hydroxymethylbilane = uroporphyrinogen III + H2O [RHEA:18965]
Step 4 of 4: uroporphyrinogen decarboxylase (EC 4.1.1.37). Genes: U5EW78
  uroporphyrinogen III + 4 H(+) = coproporphyrinogen III + 4 CO2 [RHEA:19865]

Not placed at a step:
Other members. Genes: U5EPV1, U5EWJ1
